L-phenylalanine biosynthesis in Thauera humireducens

Class: Amino-acid biosynthesis. Proteins placed by automatic annotation (unreviewed entries).

Sub-pathway: phenylpyruvate from prephenate
Step 1 of 1: prephenate dehydratase (EC 4.2.1.51); chorismate mutase (EC 5.4.99.5). Genes: AC731_000840 (A0A127KAD2)
  prephenate + H(+) = 3-phenylpyruvate + CO2 + H2O [RHEA:21648]
  chorismate = prephenate [RHEA:13897]
